One subsystem of EMBL GEMs Moraxella oblonga NBRC 102422, a genome-scale metabolic model of Moraxella oblonga NBRC 102422: 19 reactions and 17 genes.
The model file names no subsystems; reactions are grouped by the subsystem or pathway that their identifiers have in BiGG, VMH, KEGG or MetaCyc, so a group may be only a fragment of its pathway.

1. 3-deoxy-D-arabino-heptulosonate 7-phosphate synthetase, EC 2.5.1.54
   D-Erythrose 4-phosphate + H2O + Phosphoenolpyruvate => 2-Dehydro-3-deoxy-D-arabino-heptonate 7-phosphate + Phosphate  (cytosol)
   Genes: WP_066803655.1

2. 3-dehydroquinate synthase, EC 4.2.3.4
   2-Dehydro-3-deoxy-D-arabino-heptonate 7-phosphate => 3-Dehydroquinate + Phosphate  (cytosol)
   Genes: WP_066802954.1

3. 3-dehydroquinate dehydratase, irreversible, EC 4.2.1.10
   3-Dehydroquinate => 3-Dehydroshikimate + H2O  (cytosol)
   Genes: WP_066801904.1

4. Shikimate dehydrogenase, EC 1.1.1.282
   3-Dehydroshikimate + H+ + NADPH <=> NADP+ + Shikimate  (cytosol)
   Genes: WP_084349718.1

5. Shikimate kinase, EC 2.7.1.71
   ATP + Shikimate => ADP + H+ + Shikimate 5-phosphate  (cytosol)
   Genes: WP_066803030.1

6. 3-phosphoshikimate 1-carboxyvinyltransferase, EC 2.5.1.19
   Phosphoenolpyruvate + Shikimate 5-phosphate <=> 5-O-(1-Carboxyvinyl)-3-phosphoshikimate + Phosphate  (cytosol)
   Genes: WP_066802057.1

7. Chorismate synthase, EC 4.2.3.5
   5-O-(1-Carboxyvinyl)-3-phosphoshikimate => Chorismate + Phosphate  (cytosol)
   Genes: WP_066803249.1

8. Anthranilate synthase, EC 4.1.3.27
   Chorismate + L-Glutamine => Anthranilate + L-Glutamate + H+ + Pyruvate  (cytosol)
   Genes: WP_066801951.1 and WP_066802879.1

9. Anthranilate phosphoribosyltransferase, EC 2.4.2.18
   Anthranilate + 5-Phospho-alpha-D-ribose 1-diphosphate => Diphosphate + N-(5-Phospho-D-ribosyl)anthranilate  (cytosol)
   Genes: WP_066801949.1

10. Phosphoribosylanthranilate isomerase (irreversible), EC 5.3.1.24
   N-(5-Phospho-D-ribosyl)anthranilate => 1-(2-Carboxyphenylamino)-1-deoxy-D-ribulose 5-phosphate  (cytosol)
   Genes: WP_066804559.1

11. Indole-3-glycerol-phosphate synthase, EC 4.1.1.48
   1-(2-Carboxyphenylamino)-1-deoxy-D-ribulose 5-phosphate + H+ => C'-(3-Indolyl)-glycerol 3-phosphate + CO2 + H2O  (cytosol)
   Genes: WP_066801947.1

12. Tryptophan synthase (indoleglycerol phosphate), EC 4.2.1.20
   C'-(3-Indolyl)-glycerol 3-phosphate + L-Serine => Glyceraldehyde 3-phosphate + H2O + L-Tryptophan  (cytosol)
   Genes: WP_066804524.1 and WP_066804539.1

13. Tryptophan synthase (indoleglycerol phosphate), EC 4.2.1.20
   C'-(3-Indolyl)-glycerol 3-phosphate => Glyceraldehyde 3-phosphate + Indole  (cytosol)
   Genes: WP_066804524.1

14. Tryptophan synthase (indole), EC 4.2.1.20
   Indole + L-Serine => H2O + L-Tryptophan  (cytosol)
   Genes: WP_066804539.1

15. Phenylalanine transaminase, EC 2.6.1.9
   2-Oxoglutarate + L-Phenylalanine <=> L-Glutamate + Phenylpyruvate  (cytosol)
   Genes: WP_066800027.1 or WP_066803749.1

16. Tyrosine transaminase, EC 2.6.1.1, 2.6.1.5, 2.6.1.57
   2-Oxoglutarate + L-Tyrosine <=> 3-(4-Hydroxyphenyl)pyruvate + L-Glutamate  (cytosol)
   Genes: WP_066803749.1

17. Chorismate mutase, EC 5.4.99.5
   Chorismate => Prephenate  (cytosol)
   Genes: WP_066802072.1

18. Prephenate dehydrogenase, EC 1.3.1.12
   NAD+ + Prephenate => 3-(4-Hydroxyphenyl)pyruvate + CO2 + NADH  (cytosol)
   Genes: WP_066802057.1

19. Prephenate dehydratase, EC 4.2.1.91
   H+ + Prephenate => CO2 + H2O + Phenylpyruvate  (cytosol)
   Genes: WP_066802072.1

Subsystem: Tyrosine, Tryptophan, and Phenylalanine Metabolism